DUMP biosynthesis in Indibacter alkaliphilus LW1

Class: Pyrimidine metabolism. Proteins placed by automatic annotation (unreviewed entries).

Sub-pathway: dUMP from dCTP
Step 1 of 1: dCTP deaminase (dUMP-forming) (EC 3.5.4.30). Genes: dcd (A33Q_1046, S2DH96)
  dCTP + 2 H2O = dUMP + NH4(+) + diphosphate [RHEA:19205]

Sub-pathway: dUMP from dCTP (dUTP route)
Step 2 of 2: dUTP diphosphatase (EC 3.6.1.23). Genes: dut (A33Q_2041, S2DXA6)
  dUTP + H2O = dUMP + diphosphate + H(+) [RHEA:10248]
